Nicotinate and nicotinamide metabolism - Auxenochlorella protothecoides
KEGG pathway apro00760
Organism: Auxenochlorella protothecoides (Eukaryotes > Plants > Green algae > Trebouxiophyceae)
The steps and any description are KEGG's general ones. This genome's genes are matched to them by orthology.
Class: Metabolism > Metabolism of cofactors and vitamins

Reactions
* Iminoaspartate => Quinolinate. Quinolinate + 2 H2O + Orthophosphate <=> Iminoaspartate + Glycerone phosphate (R04292, EC 2.5.1.72). Catalysed by quinolinate synthase: F751_4458.
* Nicotinate D-ribonucleotide <=> Deamino-NAD+. ATP + Nicotinate D-ribonucleotide <=> Diphosphate + Deamino-NAD+ (R03005, EC 2.7.7.1, 2.7.7.18). Catalysed by nicotinamide mononucleotide adenylyltransferase: F751_4505.
* Nicotinate D-ribonucleotide => Nicotinate D-ribonucleoside. Nicotinate D-ribonucleotide + H2O <=> Nicotinate D-ribonucleoside + Orthophosphate (R03346, EC 3.1.3.5, 3.1.3.-). Catalysed by 5'-nucleotidase: F751_5601; 5'/3'-nucleotidase: F751_6250; IMP and pyridine-specific 5'-nucleotidase: F751_2896; pyrimidine and pyridine-specific 5'-nucleotidase: F751_3601.
* Nicotinate D-ribonucleoside => Nicotinate. Nicotinate D-ribonucleoside + H2O <=> Nicotinate + D-Ribose (R10046, EC 3.2.2.3). Catalysed by uridine nucleosidase: F751_2394.
* Deamino-NAD+ => Nicotinate D-ribonucleotide. Deamino-NAD+ + H2O <=> AMP + Nicotinate D-ribonucleotide (R03004, EC 3.6.1.22). Catalysed by NAD+ diphosphatase: F751_3983.
* NAD+ => Nicotinamide D-ribonucleotide. NAD+ + H2O <=> AMP + Nicotinamide D-ribonucleotide (R00103, EC 3.6.1.22). Catalysed by NAD+ diphosphatase: F751_3983.
* Nicotinamide D-ribonucleotide <=> NAD+. ATP + Nicotinamide D-ribonucleotide <=> Diphosphate + NAD+ (R00137, EC 2.7.7.1, 2.7.7.18). Catalysed by nicotinamide mononucleotide adenylyltransferase: F751_4505.
* NAD+ => NADP+. ATP + NAD+ <=> ADP + NADP+ (R00104, EC 2.7.1.23). Catalysed by NAD+ kinase: F751_4168, F751_4984, F751_6344.
* Nicotinamide D-ribonucleotide => Nicotinamide-beta-riboside. Nicotinamide D-ribonucleotide + H2O <=> Nicotinamide-beta-riboside + Orthophosphate (R02323, EC 3.1.3.5, 3.1.3.-). Catalysed by 5'-nucleotidase: F751_5601; 5'/3'-nucleotidase: F751_6250; IMP and pyridine-specific 5'-nucleotidase: F751_2896; pyrimidine and pyridine-specific 5'-nucleotidase: F751_3601.
* Nicotinamide-beta-riboside => Nicotinamide. Nicotinamide-beta-riboside + H2O <=> Nicotinamide + D-Ribose (R01273, EC 3.2.2.3). Catalysed by uridine nucleosidase: F751_2394.

Compounds on the reference map, across all species
NAD+; NADP+; Pyruvate; Succinate; L-Aspartate; Glycerone phosphate; Fumarate; Nicotinamide; Propanoate; Succinate semialdehyde; Nicotinate; 4-Aminobutanoate; Nicotinamide D-ribonucleotide; Nicotine; Deamino-NAD+; 2,3-Dimethylmaleate; 6-Hydroxynicotinate; (S)-6-Hydroxynicotine; 2,5-Dihydroxypyridine; Nicotinate D-ribonucleotide; 6-Hydroxypseudooxynicotine; Maleic acid; Maleamate; Methylitaconate; 1-Methylnicotinamide; 2-Methyleneglutarate; (R)-6-Hydroxynicotine; 2,6-Dihydroxypyridine; Nicotinamide-beta-riboside; 2,3,6-Trihydroxypyridine; (2R,3S)-2,3-Dimethylmalate; Quinolinate; 6-Oxo-1,4,5,6-tetrahydronicotinate; Nicotinurate; Iminoaspartate; Nicotinate D-ribonucleoside; N1-Methyl-2-pyridone-5-carboxamide; N1-Methyl-4-pyridone-5-carboxamide; 1-Methylpyrrolinium; 2,6-Dihydroxynicotinate; 2,6-Dihydroxypseudooxynicotine; 4-Methylaminobutyrate; 2,6-Dihydroxy-N-methylmyosmine; Blue pigment; 2-Formylglutarate; (R)-Nicotine; (S)-2-(Hydroxymethyl)glutarate; N-Formylmaleamic acid; 4-Oxo-1-(3-pyridyl)-1-butanone; 3-Succinoylpyridine; 6-Hydroxy-3-succinoylpyridine; Pseudooxynicotine; 3,3'-Bipyridine-2,2',5,5',6,6'-hexol; 5-(N-Methyl-4,5-dihydro-1H-pyrrol-2-yl)pyridin-2-ol; N-Methylmyosmine

Related pathways
* Citrate cycle (TCA cycle); Alanine, aspartate and glutamate metabolism; Tryptophan metabolism; Pyruvate metabolism; C5-Branched dibasic acid metabolism; Tropane, piperidine and pyridine alkaloid biosynthesis
